One subsystem of EMBL GEMs Nitratireductor basaltis RR3 28, a genome-scale metabolic model of Nitratireductor basaltis RR3 28: 3 reactions.
The model file names no subsystems; reactions are grouped by the subsystem or pathway that their identifiers have in BiGG, VMH, KEGG or MetaCyc, so a group may be only a fragment of its pathway.

reaction | equation | compartment | EC | gene rule | PMID
PLIPA1E160 | H2O + Phosphatidylethanolamine (dihexadecanoyl, n-C16:0) -> 2-Acyl-sn-glycero-3-phosphoethanolamine (n-C16:0) + H+ + Hexadecanoate (n-C16:0) | cytosol | 3.1.1.32 | - | -
PLIPA1E180 | H2O + Phosphatidylethanolamine (dioctadecanoyl, n-C18:0) -> 2-Acyl-sn-glycero-3-phosphoethanolamine (n-C18:0) + H+ + Octadecanoate (n-C18:0) | cytosol | 3.1.1.32 | - | -
FAS200 | 3 H+ + Malonyl-CoA + 2 NADPH + Octadecanoate (n-C18:0) -> CO2 + CoA + H2O + 2 NADP+ + Arachidic acid | cytosol | - | - | -

Subsystem: Fatty Acid Metabolism